Pathway: Bacterial chemotaxis - Gracilibacillus salitolerans
KEGG pathway grc02030
Organism: Gracilibacillus salitolerans (Prokaryotes > Bacteria > Bacilli > Gracilibacillus)
Derived from the reference map by orthology, which does not show that the pathway is active here.
Class: Cellular Processes > Cell motility

Interactions and regulation (reference wiring, genes placed by orthology)
- GI584_11165 [cheA] activates GI584_18055 [cheY]/GI584_09190 [cheY]/GI584_11115 [cheY] and cheB by phosphorylation.
- cheB activates and inhibits GI584_05695 [mcp] group (GI584_05695 [mcp], GI584_04630 [mcp], GI584_07500 [mcp], GI584_06670 [mcp], GI584_10905 [mcp], GI584_08275 [mcp], GI584_08335 [mcp], GI584_08345 [mcp], GI584_20885 [mcp], GI584_15880 [mcp], GI584_15925 [mcp], GI584_17985 [mcp]) by demethylation.
- GI584_05695 [mcp] group activates the complex of GI584_09185 [cheW]/GI584_11170 [cheW] + GI584_11165 [cheA].
- GI584_18055 [cheY]/GI584_09190 [cheY]/GI584_11115 [cheY] acts indirectly on the complex of fliY + fliM + fliG.
- GI584_18055 [cheY]/GI584_09190 [cheY]/GI584_11115 [cheY] dissociates from GI584_11175 [cheC].
- GI584_11175 [cheC] binds GI584_11180 [cheD].
- GI584_11180 [cheD] activates GI584_05695 [mcp] group.
- The complex of fliY + fliM + fliG acts indirectly on the complex of motP + motB.
- GI584_12445 [cheR] activates and inhibits GI584_05695 [mcp] group by methylation.
- GI584_09180 [cheX] inhibits GI584_18055 [cheY]/GI584_09190 [cheY]/GI584_11115 [cheY] by dephosphorylation.
- fliY inhibits GI584_18055 [cheY]/GI584_09190 [cheY]/GI584_11115 [cheY] by dephosphorylation.
- D-Ribose activates rbsB group (rbsB, GI584_22525 [rbsB], GI584_02430 [rbsB], GI584_18550 [rbsB], GI584_08260 [rbsB]).

Genes
- GI584_05695: HAMP domain-containing protein [K03406]
- GI584_04630: HAMP domain-containing protein [K03406]
- GI584_07500: HAMP domain-containing protein [K03406]
- GI584_06670: HAMP domain-containing protein [K03406]
- GI584_10905: hypothetical protein [K03406]
- GI584_08275: HAMP domain-containing protein [K03406]
- GI584_08335: HAMP domain-containing protein [K03406]
- GI584_08345: HAMP domain-containing protein [K03406]
- GI584_20885: HAMP domain-containing protein [K03406]
- GI584_15880: HAMP domain-containing protein [K03406]
- GI584_15925: HAMP domain-containing protein [K03406]
- GI584_17985: chemotaxis protein [K03406]
- rbsB (GI584_19655): ribose ABC transporter substrate-binding protein RbsB [K10439]
- GI584_22525: substrate-binding domain-containing protein [K10439]
- GI584_02430: substrate-binding domain-containing protein [K10439]
- GI584_18550: substrate-binding domain-containing protein [K10439]
- GI584_08260: substrate-binding domain-containing protein [K10439]
- GI584_11165: chemotaxis protein CheA [K03407; EC 2.7.13.3]
- GI584_09185: chemotaxis protein CheW [K03408]
- GI584_11170: chemotaxis protein CheW [K03408]
- GI584_18055: response regulator [K03413]
- GI584_09190: response regulator [K03413]
- GI584_11115: response regulator [K03413]
- GI584_11175: CheY-P-specific phosphatase CheC [K03410]
- GI584_09180: chemotaxis protein CheX [K03409]
- cheB (GI584_11160): chemotaxis-specific protein-glutamate methyltransferase CheB [K03412; EC 3.1.1.61, 3.5.1.44]
- GI584_11180: chemotaxis protein CheD [K03411; EC 3.5.1.44]
- GI584_12445: chemotaxis protein CheR [K00575; EC 2.1.1.80]
- fliG (GI584_11050): flagellar motor switch protein FliG [K02410]
- fliM (GI584_11105): flagellar motor switch protein FliM [K02416]
- fliY (GI584_11110): flagellar motor switch phosphatase FliY [K02417]
- motP (GI584_15395): flagellar motor protein MotP [K02556]
- motB (GI584_15390): flagellar motor protein MotB [K02557]
